# Chromatin organisation > post-translational histone modification > histone methylation > lysine methylation > COMPASS histone trimethylation complex > auxiliary component S2Lb

Organism: Oryza sativa Japonica Group
Source: MapMan bin assignment (MapMan store resource 541)

Genes assigned to this bin (1):
- LOC4343770 (protein ANTHESIS POMOTING FACTOR 1)

Identifier: 12.3.1.1.1.4
Parent bin: Chromatin organisation > post-translational histone modification > histone methylation > lysine methylation > COMPASS histone trimethylation complex
